441162.11 (emmamglass/ProbioticsAndWomensHealth): Citrate cycle (TCA cycle)
Organism: Burkholderia oklahomensis C6786
12 reactions and 23 genes.
The model file names no subsystems; reactions are grouped by the subsystem or pathway that their identifiers have in BiGG, VMH, KEGG or MetaCyc, so a group may be only a fragment of its pathway.
Gene identifiers with a prefix, such as caba:SBC2_75270, appear to be sequence matches in KEGG and can belong to other species.

reaction | equation | compartment | EC | gene rule | PMID
rxn30643_c: Complex_II | Succinate + Q ⇌ Fumarate + QH2 | cytosol | 1.3.5.1 | caba:SBC2_75270 or lhk:LHK_02418 or bok:DM82_5966 or bok:DM82_5967 or dti:Desti_3492 or btd:BTI_4228 or lpd:AYR62_15150 or bok:DM82_5965 | -
rxn33856_c: Fumarate Hydratase | L-Malate ⇌ H2O + Fumarate | cytosol | 4.2.1.2 | rpj:N234_35890 or boc:BG90_2620 or boc:BG90_6114 | -
rxn28991_c: Succinate Thiokinase | ATP + CoA + Succinate ⇌ ADP + Phosphate + Succinyl-CoA | cytosol | 6.2.1.5 | bok:DM82_172 or bok:DM82_173 | -
rxn31235_c: 2-oxoacid dehydrogenase family protein | Succinyl-CoA + Dihydrolipoamide-E ⇌ S-Succinyldihydrolipoamide-E + CoA | cytosol | 2.3.1.61 | bok:DM82_1036 | -
rxn31243_c: 2-oxoglutarate dehydrogenase E1 component, putative / oxoglutarate decarboxylase, putative / alpha-ketoglutaric dehydrogenase, putative | 3-Carboxy-1-hydroxypropyl-ThPP + Enzyme N6-(lipoyl)lysine ⇌ TPP + S-Succinyldihydrolipoamide-E | cytosol | 1.2.4.2 | boc:BG90_3568 | -
rxn31217_c: 2-Oxoglutarate Dehydrogenase E1 Component, Putative / Oxoglutarate Decarboxylase, Putative / Alpha-Ketoglutaric Dehydrogenase, Putative | 2-Oxoglutarate + TPP + H+ → 3-Carboxy-1-hydroxypropyl-ThPP + CO2 | cytosol | 1.2.4.2 | boc:BG90_3568 | -
rxn34245_c: Malate Dehydrogenase (Nad) | NAD + L-Malate ⇌ NADH + Oxaloacetate + H+ | cytosol | 1.1.1.299, 1.1.1.37 | boc:BG90_4669 | -
rxn34204_c: Citrate Synthase | H2O + Acetyl-CoA + Oxaloacetate → CoA + H+ + Citrate | cytosol | 2.3.3.1, 2.3.3.16, 2.3.3.3 | bok:DM82_5962 or boc:BG90_746 | -
rxn33231_c: Aconitate Hydratase | Citrate ⇌ H2O + cis-Aconitate | cytosol | 4.2.1.3, 4.2.1.4 | boc:BG90_4665 or hyf:DTO96_101282 or hjo:AY555_04600 | -
rxn34304_c: Aconitate Hydratase, Cytoplasmic, Putative / Citrate Hydro-Lyase/Aconitase, Putative | cis-Aconitate + H2O ⇌ Isocitrate | cytosol | 4.2.1.3 | boc:BG90_4665 or hyf:DTO96_101282 or hjo:AY555_04600 | -
rxn32171_c: Isocitrate:Nadp+ Oxidoreductase | NADP + Isocitrate ⇌ NADPH + H+ + Oxalosuccinate | cytosol | 1.1.1.42 | bok:DM82_286 or hha:Hhal_2290 | -
rxn25051_c: IDH (ambiguous) | Oxalosuccinate + H+ → CO2 + 2-Oxoglutarate | cytosol | 1.1.1.42, 4.1.1.- | bok:DM82_286 or hha:Hhal_2290 | -

Genes: caba:SBC2_75270, lhk:LHK_02418, bok:DM82_5966, bok:DM82_5967, dti:Desti_3492, btd:BTI_4228, lpd:AYR62_15150, bok:DM82_5965, boc:BG90_4665, hyf:DTO96_101282, hjo:AY555_04600, rpj:N234_35890, boc:BG90_2620, boc:BG90_6114, bok:DM82_172, bok:DM82_173, bok:DM82_286, hha:Hhal_2290, bok:DM82_1036, boc:BG90_4669, bok:DM82_5962, boc:BG90_746, boc:BG90_3568